Hydrogen sulfide biosynthesis in Notoacmeibacter marinus

Class: Sulfur metabolism. Proteins placed by automatic annotation (unreviewed entries).

Sub-pathway: sulfite from sulfate
Step 1 of 3: sulfate adenylyltransferase (EC 2.7.7.4). Genes: cysD (B7H23_00260, A0A231UZT3)
  sulfate + ATP + H(+) = adenosine 5'-phosphosulfate + diphosphate [RHEA:18133]
Step 1 of 3: sulfate adenylyltransferase (EC 2.7.7.4); adenylyl-sulfate kinase (EC 2.7.1.25). Genes: cysN (B7H23_00255, A0A231V027)
  sulfate + ATP + H(+) = adenosine 5'-phosphosulfate + diphosphate [RHEA:18133]
  adenosine 5'-phosphosulfate + ATP = 3'-phosphoadenylyl sulfate + ADP + H(+) [RHEA:24152]
